Organism: Oryza sativa ssp. japonica
Source: MapMan bin assignment (PLAZA 5.0)

Genes assigned to this bin (2):
- LOC4349414 (putative casein kinase II subunit beta-4)
- LOC4343287 (putative casein kinase II subunit beta-4)

MapMan bin: Protein modification > phosphorylation > CMGC protein kinase superfamily > CK-II protein kinase heterodimer > regulatory subunit beta
Identifier: 18.4.3.9.2
Parent bin: Protein modification > phosphorylation > CMGC protein kinase superfamily > CK-II protein kinase heterodimer
